Taurine and hypotaurine metabolism - Camellia sinensis (tea plant)
KEGG pathway csin00430
Organism: Camellia sinensis (tea plant) (Eukaryotes > Plants > Eudicots > Tea family)
The steps and any description are KEGG's general ones. This genome's genes are matched to them by orthology.
Class: Metabolism > Metabolism of other amino acids

[Reactions]
L-Cysteate => Taurine. L-Cysteate <=> Taurine + CO2 (R01682, EC 4.1.1.15). Catalysed by glutamate decarboxylase: 114264323, 114264324, 114272853.
Taurine => 5-L-Glutamyl-taurine. (5-L-Glutamyl)-peptide + Taurine <=> Peptide + 5-L-Glutamyl-taurine (R01687, EC 2.3.2.2). Catalysed by gamma-glutamyltranspeptidase / glutathione hydrolase / leukotriene-C4 hydrolase: GGT4 (114320968).
3-Sulfino-L-alanine => Hypotaurine. 3-Sulfino-L-alanine <=> Hypotaurine + CO2 (R02466, EC 4.1.1.15). Catalysed by glutamate decarboxylase: 114264323, 114264324, 114272853.
Hypotaurine => Taurine. Hypotaurine + NADPH + H+ + Oxygen <=> Taurine + NADP+ + H2O (R12959, EC 1.8.1.-). Catalysed by dimethylaniline monooxygenase (N-oxide forming) / hypotaurine monooxygenase: FMO1 (114314474), 114303963, 114289437, 114270260, 114277616.

[Compounds on the reference map, across all species]
Pyruvate; Acetyl-CoA; L-Glutamate; 2-Oxoglutarate; Acetate; L-Alanine; Acetaldehyde; Sulfite; L-Cysteine; Acetyl phosphate; Taurine; L-Cysteate; Hypotaurine; Sulfoacetaldehyde; 3-Sulfino-L-alanine; Cysteamine; Taurocyamine; N-Phosphotaurocyamine; Taurocholate; 2-Hydroxyethanesulfonate; 5-L-Glutamyl-taurine; Aminoacetaldehyde; Sulfoacetate; Sulfoacetyl-CoA

[Related pathways]
Cysteine and methionine metabolism; Cyanoamino acid metabolism; Glutathione metabolism; Pyruvate metabolism; Sulfur metabolism
